# RNA processing > organelle machinery > RNA modification > A-to-I RNA editing

Organism: Allium sativum
Source: MapMan bin assignment (PLAZA 5.0)

RNA processing > organelle machinery > RNA modification > A-to-I RNA editing > chloroplast-tRNA adenosine deaminase (1):
- Asa8G05585

Identifier: 16.11.3.4
Parent bin: RNA processing > organelle machinery > RNA modification
Child terms with annotated genes: RNA processing > organelle machinery > RNA modification > A-to-I RNA editing > chloroplast-tRNA adenosine deaminase (1)
